Pathway: Streptomycin biosynthesis - Massilia violaceinigra
KEGG pathway mass00521
Organism: Massilia violaceinigra (Prokaryotes > Bacteria > Betaproteobacteria > Massilia)
Derived from the reference map by orthology, which does not show that the pathway is active here.
Class: Metabolism > Biosynthesis of other secondary metabolites

Streptomycin is an aminocyclitol-aminoglycoside antibiotic produced by Streptomyces griseus. Streptomycin consists of aminocyclitol (streptidine), 6-deoxyhexose (streptose), and N-methyl-L-glucosamine moieties, which are formed by independent biosynthetic pathways. All of the moieties are derived from D-glucose. The streptidine moiety is synthesized via myo-inositol, which is then oxidized at C-1 and transaminated to give scyllo-inosamine. After phosphorylation, the compound is transamidinated by arginine. The same procedure is repeated at the C-3 position. The streptose moiety is made from D-glucose via a dTDP-glucose pathway. The exact biosynthetic route for the N-methyl-L-glucosamine moiety is unknown, though the biosynthetic gene cluster have been proposed.

[dTDP-L-Rha biosynthesis, Glc-1P => dTDP-L-Rha (module M00793, complete in this genome)]
1) D-Glucose 1-phosphate => dTDP-glucose. dTTP + D-Glucose 1-phosphate <=> Diphosphate + dTDP-glucose (R02328, EC 2.7.7.24). Catalysed by glucose-1-phosphate thymidylyltransferase: rfbA (CR152_12585), rfbA (CR152_29460).
2) dTDP-glucose => dTDP-4-oxo-6-deoxy-D-glucose. dTDP-glucose <=> dTDP-4-oxo-6-deoxy-D-glucose + H2O (R06513, EC 4.2.1.46). Catalysed by dTDP-glucose 4,6-dehydratase: rfbB (CR152_12580), rfbB (CR152_29455).
3) dTDP-4-oxo-6-deoxy-D-glucose <=> dTDP-4-dehydro-beta-L-rhamnose (R06514, EC 5.1.3.13). Catalysed by dTDP-4-dehydrorhamnose 3,5-epimerase: rfbC (CR152_12590), rfbC (CR152_14870).
4) dTDP-4-dehydro-beta-L-rhamnose => dTDP-L-rhamnose. dTDP-L-rhamnose + NADP+ <=> dTDP-4-dehydro-beta-L-rhamnose + NADPH + H+ (R02777, EC 1.1.1.133). Catalysed by dTDP-4-dehydrorhamnose reductase: rfbD (CR152_12595), CR152_09650.

[Further reactions]
D-Glucose 1-phosphate <=> D-Glucose 6-phosphate (R08639, EC 5.4.2.2). Catalysed by phosphoglucomutase: CR152_13780; phosphomannomutase / phosphoglucomutase: CR152_12610.
1D-myo-Inositol 3-phosphate => myo-Inositol. 1D-myo-Inositol 3-phosphate + H2O <=> myo-Inositol + Orthophosphate (R01187, EC 3.1.3.25). Catalysed by myo-inositol-1(or 4)-monophosphatase: CR152_29375.
D-Glucose => D-Glucose 6-phosphate. ATP + D-Glucose <=> ADP + D-Glucose 6-phosphate (R00299, EC 2.7.1.2). Catalysed by glucokinase: CR152_13790, CR152_13840, CR152_07725, CR152_08865.

[Compounds on the reference map, across all species]
D-Glucose; D-Glucose 6-phosphate; D-Glucose 1-phosphate; myo-Inositol; Streptomycin; dTDP-4-dehydro-beta-L-rhamnose; 2,4,6/3,5-Pentahydroxycyclohexanone; dTDP-glucose; Streptidine 6-phosphate; Streptomycin 6-phosphate; 1-Amino-1-deoxy-scyllo-inositol; Dihydrostreptomycin 6-phosphate; 1-Amino-1-deoxy-scyllo-inositol 4-phosphate; 1-Guanidino-1-deoxy-scyllo-inositol 4-phosphate; 1D-1-Guanidino-3-amino-1,3-dideoxy-scyllo-inositol; dTDP-L-rhamnose; dTDP-L-dihydrostreptose; 1D-myo-Inositol 3-phosphate; 1-Guanidino-1-deoxy-scyllo-inositol; 1D-1-Guanidino-1-deoxy-3-dehydro-scyllo-inositol; O-(1->4)-alpha-L-Dihydrostreptosyl-streptidine 6-phosphate; NDP-N-methyl-L-glucosamine; N1-Amidinostreptamine 6-phosphate; dTDP-4-oxo-6-deoxy-D-glucose

[Modules complete in this genome]
dTDP-L-Rha biosynthesis, Glc-1P => dTDP-L-Rha (M00793)

[Related pathways]
Polyketide sugar unit biosynthesis
